C4 acid pathway in Rhododendron simsii

Class: Photosynthesis. Proteins placed by automatic annotation (unreviewed entries).

Member: glycine transaminase (EC 2.6.1.4); alanine--glyoxylate transaminase (EC 2.6.1.44). Genes: RHSIM_Rhsim12G0112100 (A0A834G822)
  glycine + 2-oxoglutarate = glyoxylate + L-glutamate [RHEA:14089]
  glyoxylate + L-alanine = glycine + pyruvate [RHEA:24248]
Other members. Genes: RHSIM_Rhsim08G0244600 (A0A834LFW9)
